One subsystem of EMBL GEMs Micromonospora cremea DSM 45599, a genome-scale metabolic model of Micromonospora cremea DSM 45599: 18 reactions and 31 genes.
The model file names no subsystems; reactions are grouped by the subsystem or pathway that their identifiers have in BiGG, VMH, KEGG or MetaCyc, so a group may be only a fragment of its pathway.

1. Glucose dehydrogenase (ubiquinone-8 as acceptor) (periplasm)
   Ubiquinone-8 [cytosol] + D-Glucose [periplasm] + H2O [periplasm] -> Ubiquinol-8 [cytosol] + D-Gluconate [periplasm] + H+ [periplasm]
   Genes: WP_074317632.1 or WP_084757650.1

2. L-Lactate dehydrogenase (ubiquinone), EC 1.1.2.3
   L-Lactate + Ubiquinone-8 -> Pyruvate + Ubiquinol-8  (cytosol)
   Genes: WP_074310386.1 or (WP_074311145.1 and WP_074311147.1 and WP_074312490.1)

3. Pyruvate oxidase
   H2O + Pyruvate + Ubiquinone-8 -> Acetate + CO2 + Ubiquinol-8  (cytosol)
   Genes: WP_074312658.1

4. NADH dehydrogenase (ubiquinone-8 )
   H+ + Nicotinamide adenine dinucleotide - reduced + Ubiquinone-8 -> Nicotinamide adenine dinucleotide + Ubiquinol-8  (cytosol)
   Genes: WP_074308657.1 or WP_074309444.1

5. NADPH Quinone Reductase (Ubiquinone-8)
   H+ + Nicotinamide adenine dinucleotide phosphate - reduced + Ubiquinone-8 -> Nicotinamide adenine dinucleotide phosphate + Ubiquinol-8  (cytosol)
   Genes: WP_074318746.1 or WP_074319029.1

6. NAD transhydrogenase, EC 1.6.1.3
   Nicotinamide adenine dinucleotide + Nicotinamide adenine dinucleotide phosphate - reduced -> Nicotinamide adenine dinucleotide - reduced + Nicotinamide adenine dinucleotide phosphate  (cytosol)
   Genes: WP_074310852.1

7. Nitrite Reductase (NADH), EC 1.7.1.4
   5 H+ + 3 Nicotinamide adenine dinucleotide - reduced + Nitrite -> 2 H2O + 3 Nicotinamide adenine dinucleotide + Ammonium  (cytosol)

8. QRr
   H+ + Nicotinamide adenine dinucleotide phosphate - reduced + Ubiquinone -> Nicotinamide adenine dinucleotide phosphate + Ubiquinol  (cytosol)
   Genes: WP_074315361.1

9. Thioredoxin reductase (NADPH), EC 1.8.1.9
   H+ + Nicotinamide adenine dinucleotide phosphate - reduced + Oxidized thioredoxin -> Nicotinamide adenine dinucleotide phosphate + Reduced thioredoxin  (cytosol)
   Genes: WP_074308452.1 or WP_074312388.1 or WP_074315155.1 or WP_074315546.1 or WP_074316526.1 or WP_074316816.1

10. CYO1a
   2 H+ [cytosol] + 2 Ferricytochrome c [cytosol] + Ubiquinol [cytosol] -> 2 H+ [extracellular space] + 2 Ferrocytochrome c C42H53FeN8O6S2 [cytosol] + Ubiquinone [cytosol]
   Genes: WP_074313167.1 and WP_074313169.1 and WP_074313171.1

11. CYO1b
   0.5 O2 + 2 Ferrocytochrome c C42H53FeN8O6S2 -> H2O + 2 Ferricytochrome c  (cytosol)
   Genes: WP_074312779.1 and WP_074313173.1 and WP_074313185.1 and WP_074317399.1

12. Cytochrome oxidase bd (menaquinol-8: 2 protons) (periplasm)
   2 H+ [cytosol] + Menaquinol 8 [cytosol] + 0.5 O2 [cytosol] -> H2O [cytosol] + Menaquinone 8 [cytosol] + 2 H+ [periplasm]
   Genes: WP_074310050.1 and WP_074316701.1 and WP_074316703.1 and WP_074316705.1

13. L-Lactate dehydrogenase (menaquinone), EC 1.1.2.3
   L-Lactate + Menaquinone 8 -> Menaquinol 8 + Pyruvate  (cytosol)
   Genes: WP_074310386.1 or (WP_074311145.1 and WP_074311147.1 and WP_074312490.1)

14. NADH dehydrogenase (menaquinone-8 & 0 protons)
   H+ + Menaquinone 8 + Nicotinamide adenine dinucleotide - reduced -> Menaquinol 8 + Nicotinamide adenine dinucleotide  (cytosol)
   Genes: WP_074308657.1 or WP_074308979.1

15. NADPH Quinone Reductase (Menaquinone-8)
   H+ + Menaquinone 8 + Nicotinamide adenine dinucleotide phosphate - reduced -> Menaquinol 8 + Nicotinamide adenine dinucleotide phosphate  (cytosol)
   Genes: WP_074308979.1

16. NADH dehydrogenase (demethylmenaquinone-8 & 0 protons)
   2-Demethylmenaquinone 8 + H+ + Nicotinamide adenine dinucleotide - reduced -> 2-Demethylmenaquinol 8 + Nicotinamide adenine dinucleotide  (cytosol)
   Genes: WP_074308657.1

17. Tetrathionate Dehydrogenase Demethylmenaquinol 8 periplasm
   2-Demethylmenaquinol 8 [cytosol] + Tetrathionate [periplasm] -> 2-Demethylmenaquinone 8 [cytosol] + 2 H+ [periplasm] + 2 Thiosulfate [periplasm]

18. Trimethylamine N-oxide reductase (demethylmenaquinol 8)
   2-Demethylmenaquinol 8 [cytosol] + H+ [extracellular space] + Trimethylamine N-oxide [extracellular space] -> 2-Demethylmenaquinone 8 [cytosol] + H2O [extracellular space] + Trimethylamine [extracellular space]

Genes: WP_074313167.1, WP_074313169.1, WP_074313171.1, WP_074312779.1, WP_074313173.1, WP_074313185.1, WP_074317399.1, WP_074310050.1, WP_074316701.1, WP_074316703.1, WP_074316705.1, WP_074317632.1, WP_084757650.1, WP_074310386.1, WP_074311145.1, WP_074311147.1, WP_074312490.1, WP_074308657.1, WP_074308979.1, WP_074309444.1, WP_074318746.1, WP_074319029.1, WP_074310852.1, WP_074312658.1, WP_074315361.1, WP_074308452.1, WP_074312388.1, WP_074315155.1, WP_074315546.1, WP_074316526.1, WP_074316816.1

Subsystem: Oxidative Phosphorylation